(R)-pantothenate biosynthesis in Pseudidiomarina aquimaris

Class: Cofactor biosynthesis. Proteins placed by automatic annotation (unreviewed entries).

Sub-pathway: (R)-pantoate from 3-methyl-2-oxobutanoate
Step 1 of 2: 3-methyl-2-oxobutanoate hydroxymethyltransferase (EC 2.1.2.11). Genes: panB (CWE21_08325, A0A432XEY1)
  (6R)-5,10-methylene-5,6,7,8-tetrahydrofolate + 3-methyl-2-oxobutanoate + H2O = 2-dehydropantoate + (6S)-5,6,7,8-tetrahydrofolate [RHEA:11824]
Step 2 of 2: 2-dehydropantoate 2-reductase (EC 1.1.1.169). Genes: CWE21_12040 (A0A432XBI8)
  (R)-pantoate + NADP(+) = 2-dehydropantoate + NADPH + H(+) [RHEA:16233]

Sub-pathway: (R)-pantothenate from (R)-pantoate and beta-alanine
Step 1 of 1: pantoate--beta-alanine ligase (AMP-forming) (EC 6.3.2.1). Genes: panC (CWE21_08320, A0A432XER1)
  (R)-pantoate + beta-alanine + ATP = (R)-pantothenate + AMP + diphosphate + H(+) [RHEA:10912]
